Primary bile acid biosynthesis - Phyllostomus discolor (pale spear-nosed bat)
KEGG pathway pdic00120
Organism: Phyllostomus discolor (pale spear-nosed bat) (Eukaryotes > Animals > Mammals > Chiroptera)
Genes are placed on KEGG's reference pathway by orthology. The organism may not use every step.
Class: Metabolism > Lipid metabolism

Bile acids are steroid carboxylic acids derived from cholesterol in vertebrates. The primary bile acids, cholic acid and chenodeoxycholic acid, are synthesized in the liver and conjugated with taurine or glycine before secretion via bile into the intestine. The conversion from cholesterol to cholic and chenodeoxycholic acids involves four steps: 1) the initiation of synthesis by 7alpha-hydroxylation of sterol precursors, 2) further modifications to the ring structures, 3) side-chain oxidation and shortening (cleavage) by three carbons, and 4) conjugation of the bile acid with taurine or glycine.

[beta-Oxidation, peroxisome, tri/dihydroxycholestanoyl-CoA => choloyl/chenodeoxycholoyl-CoA (module M00862, complete in this genome)]
Step 1: (25S)-3alpha,7alpha,12alpha-Trihydroxy-5beta-cholestan-26-oyl-CoA => (24E)-3alpha,7alpha,12alpha-Trihydroxy-5beta-cholest-24-enoyl-CoA. (25S)-3alpha,7alpha,12alpha-Trihydroxy-5beta-cholestan-26-oyl-CoA + Acceptor <=> (24E)-3alpha,7alpha,12alpha-Trihydroxy-5beta-cholest-24-enoyl-CoA + Reduced acceptor (R08735, EC 1.17.99.3). Catalysed by 3alpha,7alpha,12alpha-trihydroxy-5beta-cholestanoyl-CoA 24-hydroxylase: ACOX2 (114501728).
Step 2: (24E)-3alpha,7alpha,12alpha-Trihydroxy-5beta-cholest-24-enoyl-CoA => (24R,25R)-3alpha,7alpha,12alpha,24-Tetrahydroxy-5beta-cholestanoyl-CoA. (24R,25R)-3alpha,7alpha,12alpha,24-Tetrahydroxy-5beta-cholestanoyl-CoA <=> (24E)-3alpha,7alpha,12alpha-Trihydroxy-5beta-cholest-24-enoyl-CoA + H2O (R04813, EC 4.2.1.107). Catalysed by (3R)-3-hydroxyacyl-CoA dehydrogenase / 3a,7a,12a-trihydroxy-5b-cholest-24-enoyl-CoA hydratase / enoyl-CoA hydratase 2: HSD17B4 (114494306).
Step 3: (24R,25R)-3alpha,7alpha,12alpha,24-Tetrahydroxy-5beta-cholestanoyl-CoA => 3alpha,7alpha,12alpha-Trihydroxy-5beta-24-oxocholestanoyl-CoA. (24R,25R)-3alpha,7alpha,12alpha,24-Tetrahydroxy-5beta-cholestanoyl-CoA + NAD+ <=> 3alpha,7alpha,12alpha-Trihydroxy-5beta-24-oxocholestanoyl-CoA + NADH + H+ (R04812, EC 1.1.1.-). Catalysed by (3R)-3-hydroxyacyl-CoA dehydrogenase / 3a,7a,12a-trihydroxy-5b-cholest-24-enoyl-CoA hydratase / enoyl-CoA hydratase 2: HSD17B4.
Step 4: 3alpha,7alpha,12alpha-Trihydroxy-5beta-24-oxocholestanoyl-CoA => Choloyl-CoA. Propanoyl-CoA + Choloyl-CoA <=> CoA + 3alpha,7alpha,12alpha-Trihydroxy-5beta-24-oxocholestanoyl-CoA (R03719, EC 2.3.1.176). Catalysed by sterol carrier protein 2: SCP2 (114496777).
Step 5: New starting compound: (25S)-3alpha,7alpha-Dihydroxy-5beta-cholestanoyl-CoA => (24E)-3alpha,7alpha-Dihydroxy-5beta-cholest-24-enoyl-CoA. (25S)-3alpha,7alpha-Dihydroxy-5beta-cholestanoyl-CoA + Acceptor <=> (24E)-3alpha,7alpha-Dihydroxy-5beta-cholest-24-enoyl-CoA + Reduced acceptor (R08740, EC 1.17.99.3). Catalysed by 3alpha,7alpha,12alpha-trihydroxy-5beta-cholestanoyl-CoA 24-hydroxylase: ACOX2.
Step 6: (24E)-3alpha,7alpha-Dihydroxy-5beta-cholest-24-enoyl-CoA => (24R,25R)-3alpha,7alpha,24-Trihydroxy-5beta-cholestanoyl-CoA. (24E)-3alpha,7alpha-Dihydroxy-5beta-cholest-24-enoyl-CoA + H2O <=> (24R,25R)-3alpha,7alpha,24-Trihydroxy-5beta-cholestanoyl-CoA (R04809, EC 4.2.1.107). Catalysed by (3R)-3-hydroxyacyl-CoA dehydrogenase / 3a,7a,12a-trihydroxy-5b-cholest-24-enoyl-CoA hydratase / enoyl-CoA hydratase 2: HSD17B4.
Step 7: (24R,25R)-3alpha,7alpha,24-Trihydroxy-5beta-cholestanoyl-CoA => 3alpha,7alpha-Dihydroxy-5beta-24-oxocholestanoyl-CoA. (24R,25R)-3alpha,7alpha,24-Trihydroxy-5beta-cholestanoyl-CoA + NAD+ <=> 3alpha,7alpha-Dihydroxy-5beta-24-oxocholestanoyl-CoA + NADH + H+ (R04810, EC 1.1.1.-). Catalysed by (3R)-3-hydroxyacyl-CoA dehydrogenase / 3a,7a,12a-trihydroxy-5b-cholest-24-enoyl-CoA hydratase / enoyl-CoA hydratase 2: HSD17B4.
Step 8: 3alpha,7alpha-Dihydroxy-5beta-24-oxocholestanoyl-CoA => Chenodeoxycholoyl-CoA. Propanoyl-CoA + Chenodeoxycholoyl-CoA <=> CoA + 3alpha,7alpha-Dihydroxy-5beta-24-oxocholestanoyl-CoA (R04811, EC 2.3.1.176). Catalysed by sterol carrier protein 2: SCP2.

[Conjugated bile acid biosynthesis, cholate => taurocholate/glycocholate (module M00106, complete in this genome)]
Step 1: Cholic acid => Choloyl-CoA. ATP + Cholic acid + CoA <=> AMP + Diphosphate + Choloyl-CoA (R02794, EC 6.2.1.7). Catalysed by solute carrier family 27 (fatty acid transporter), member 5: SLC27A5 (114511678).
Step 2: Choloyl-CoA => Taurocholate. Choloyl-CoA + Taurine <=> CoA + Taurocholate (R03720, EC 2.3.1.65). Catalysed by bile acid-CoA:amino acid N-acyltransferase: BAAT (114503289).
Step 3: From the product of step 1: Choloyl-CoA => Glycocholate. Choloyl-CoA + Glycine <=> CoA + Glycocholate (R03718, EC 2.3.1.65). Catalysed by bile acid-CoA:amino acid N-acyltransferase: BAAT.

[Bile acid biosynthesis, cholesterol => cholate/chenodeoxycholate (module M00104, partly present)]
Step 1: Cholesterol => 7alpha-Hydroxycholesterol. Cholesterol + Oxygen + [Reduced NADPH---hemoprotein reductase] <=> 7alpha-Hydroxycholesterol + [Oxidized NADPH---hemoprotein reductase] + H2O (R01463, EC 1.14.14.23). Catalysed by cholesterol 7alpha-monooxygenase: 114514767.
Step 2: 7alpha-Hydroxycholesterol => 7alpha-Hydroxycholest-4-en-3-one. 7alpha-Hydroxycholesterol + NAD+ <=> 7alpha-Hydroxycholest-4-en-3-one + NADH + H+ (R04263, EC 1.1.1.181). Catalysed by cholest-5-ene-3beta,7alpha-diol 3beta-dehydrogenase: HSD3B7 (114496623).
Step 3: 7alpha-Hydroxycholest-4-en-3-one => 4-Cholesten-7alpha,12alpha-diol-3-one. 7alpha-Hydroxycholest-4-en-3-one + [Reduced NADPH---hemoprotein reductase] + Oxygen <=> 4-Cholesten-7alpha,12alpha-diol-3-one + [Oxidized NADPH---hemoprotein reductase] + H2O (R04826, EC 1.14.14.139). Catalysed by sterol 12-alpha-hydroxylase: 114501955.
Step 4: 4-Cholesten-7alpha,12alpha-diol-3-one => 7alpha,12alpha-Dihydroxy-5beta-cholestan-3-one. 7alpha,12alpha-Dihydroxy-5beta-cholestan-3-one + NADP+ <=> 4-Cholesten-7alpha,12alpha-diol-3-one + NADPH + H+ (R04823, EC 1.3.1.3). Catalysed by 3-oxo-5-beta-steroid 4-dehydrogenase: AKR1D1 (114507959).
Step 5: 7alpha,12alpha-Dihydroxy-5beta-cholestan-3-one => 3alpha,7alpha,12alpha-Trihydroxy-5beta-cholestane. Reaction R04824 or R04825. No gene is listed for this step.
Step 6: 3alpha,7alpha,12alpha-Trihydroxy-5beta-cholestane => 3alpha,7alpha,12alpha,26-Tetrahydroxy-5beta-cholestane. 3alpha,7alpha,12alpha-Trihydroxy-5beta-cholestane + Oxygen + 2 H+ + 2 Reduced adrenal ferredoxin <=> 3alpha,7alpha,12alpha,26-Tetrahydroxy-5beta-cholestane + H2O + 2 Oxidized adrenal ferredoxin (R04807, EC 1.14.15.15). Catalysed by cholestanetriol 26-monooxygenase: 114495561.
Step 7: 3alpha,7alpha,12alpha,26-Tetrahydroxy-5beta-cholestane <=> 3alpha,7alpha,12alpha-Trihydroxy-5beta-cholestan-26-al (R08759, EC 1.14.15.15). Catalysed by cholestanetriol 26-monooxygenase: 114495561.
Step 8: 3alpha,7alpha,12alpha-Trihydroxy-5beta-cholestan-26-al => 3alpha,7alpha,12alpha-Trihydroxy-5beta-cholestanoate. 3alpha,7alpha,12alpha-Trihydroxy-5beta-cholestan-26-al + Oxygen + 2 H+ + 2 Reduced adrenal ferredoxin <=> 3alpha,7alpha,12alpha-Trihydroxy-5beta-cholestanoate + H2O + 2 Oxidized adrenal ferredoxin (R08761, EC 1.14.15.15). Catalysed by cholestanetriol 26-monooxygenase: 114495561.
Step 9: 3alpha,7alpha,12alpha-Trihydroxy-5beta-cholestanoate => (25R)-3alpha,7alpha,12alpha-Trihydroxy-5beta-cholestan-26-oyl-CoA. 3alpha,7alpha,12alpha-Trihydroxy-5beta-cholestanoate + ATP + CoA <=> (25R)-3alpha,7alpha,12alpha-Trihydroxy-5beta-cholestan-26-oyl-CoA + AMP + Diphosphate (R08733, EC 6.2.1.7). Catalysed by solute carrier family 27 (fatty acid transporter), member 5: SLC27A5.
Step 10: (25R)-3alpha,7alpha,12alpha-Trihydroxy-5beta-cholestan-26-oyl-CoA <=> (25S)-3alpha,7alpha,12alpha-Trihydroxy-5beta-cholestan-26-oyl-CoA (R08734, EC 5.1.99.4). Catalysed by alpha-methylacyl-CoA racemase: AMACR (114508624).
Step 11: (25S)-3alpha,7alpha,12alpha-Trihydroxy-5beta-cholestan-26-oyl-CoA => (24E)-3alpha,7alpha,12alpha-Trihydroxy-5beta-cholest-24-enoyl-CoA. Reaction R08735 (ACOX2), as in step 1 of module M00862.
Step 12: (24E)-3alpha,7alpha,12alpha-Trihydroxy-5beta-cholest-24-enoyl-CoA => (24R,25R)-3alpha,7alpha,12alpha,24-Tetrahydroxy-5beta-cholestanoyl-CoA. Reaction R04813 (HSD17B4), as in step 2 of module M00862.
Step 13: (24R,25R)-3alpha,7alpha,12alpha,24-Tetrahydroxy-5beta-cholestanoyl-CoA => 3alpha,7alpha,12alpha-Trihydroxy-5beta-24-oxocholestanoyl-CoA. Reaction R04812 (HSD17B4), as in step 3 of module M00862.
Step 14: 3alpha,7alpha,12alpha-Trihydroxy-5beta-24-oxocholestanoyl-CoA => Choloyl-CoA. Reaction R03719 (SCP2), as in step 4 of module M00862.
Step 15: Choloyl-CoA => Cholic acid. Choloyl-CoA + H2O <=> Cholic acid + CoA (R07296, EC 3.1.2.27). Catalysed by bile acid-CoA:amino acid N-acyltransferase: BAAT; acyl-CoA thioesterase 8: ACOT8 (114506673).
Step 16: From the product of step 2: 7alpha-Hydroxycholest-4-en-3-one => 7alpha-Hydroxy-5beta-cholestan-3-one. 7alpha-Hydroxy-5beta-cholestan-3-one + NADP+ <=> 7alpha-Hydroxycholest-4-en-3-one + NADPH + H+ (R04817, EC 1.3.1.3). Catalysed by 3-oxo-5-beta-steroid 4-dehydrogenase: AKR1D1.
Step 17: 7alpha-Hydroxy-5beta-cholestan-3-one => 3alpha,7alpha-Dihydroxy-5beta-cholestane. Reaction R04818 or R04819. No gene is listed for this step.
Step 18: 3alpha,7alpha-Dihydroxy-5beta-cholestane => 3alpha,7alpha,26-Trihydroxy-5beta-cholestane. 3alpha,7alpha-Dihydroxy-5beta-cholestane + Oxygen + 2 H+ + 2 Reduced adrenal ferredoxin <=> 3alpha,7alpha,26-Trihydroxy-5beta-cholestane + H2O + 2 Oxidized adrenal ferredoxin (R04806, EC 1.14.15.15). Catalysed by cholestanetriol 26-monooxygenase: 114495561.
Step 19: 3alpha,7alpha,26-Trihydroxy-5beta-cholestane <=> 3alpha,7alpha-Dihydroxy-5beta-cholestan-26-al (R08758, EC 1.14.15.15). Catalysed by cholestanetriol 26-monooxygenase: 114495561.
Step 20: 3alpha,7alpha-Dihydroxy-5beta-cholestan-26-al => 3alpha,7alpha-Dihydroxy-5beta-cholestanate. 3alpha,7alpha-Dihydroxy-5beta-cholestan-26-al + Oxygen + 2 H+ + 2 Reduced adrenal ferredoxin <=> 3alpha,7alpha-Dihydroxy-5beta-cholestanate + H2O + 2 Oxidized adrenal ferredoxin (R08760, EC 1.14.15.15). Catalysed by cholestanetriol 26-monooxygenase: 114495561.
Step 21: 3alpha,7alpha-Dihydroxy-5beta-cholestanate => (25R)-3alpha,7alpha-Dihydroxy-5beta-cholestanoyl-CoA. 3alpha,7alpha-Dihydroxy-5beta-cholestanate + ATP + CoA <=> (25R)-3alpha,7alpha-Dihydroxy-5beta-cholestanoyl-CoA + AMP + Diphosphate (R08738, EC 6.2.1.7). Catalysed by solute carrier family 27 (fatty acid transporter), member 5: SLC27A5.
Step 22: (25R)-3alpha,7alpha-Dihydroxy-5beta-cholestanoyl-CoA <=> (25S)-3alpha,7alpha-Dihydroxy-5beta-cholestanoyl-CoA (R08739, EC 5.1.99.4). Catalysed by alpha-methylacyl-CoA racemase: AMACR.
Step 23: (25S)-3alpha,7alpha-Dihydroxy-5beta-cholestanoyl-CoA => (24E)-3alpha,7alpha-Dihydroxy-5beta-cholest-24-enoyl-CoA. Reaction R08740 (ACOX2), as in step 5 of module M00862.
Step 24: (24E)-3alpha,7alpha-Dihydroxy-5beta-cholest-24-enoyl-CoA => (24R,25R)-3alpha,7alpha,24-Trihydroxy-5beta-cholestanoyl-CoA. Reaction R04809 (HSD17B4), as in step 6 of module M00862.
Step 25: (24R,25R)-3alpha,7alpha,24-Trihydroxy-5beta-cholestanoyl-CoA => 3alpha,7alpha-Dihydroxy-5beta-24-oxocholestanoyl-CoA. Reaction R04810 (HSD17B4), as in step 7 of module M00862.
Step 26: 3alpha,7alpha-Dihydroxy-5beta-24-oxocholestanoyl-CoA => Chenodeoxycholoyl-CoA. Reaction R04811 (SCP2), as in step 8 of module M00862.
Step 27: Chenodeoxycholoyl-CoA => Chenodeoxycholate. Chenodeoxycholate + CoA <=> Chenodeoxycholoyl-CoA + H2O (R03974, EC 3.1.2.27). Catalysed by bile acid-CoA:amino acid N-acyltransferase: BAAT; acyl-CoA thioesterase 8: ACOT8.

[Further reactions]
* Cholesterol => Cerebrosterol. Cholesterol + [Reduced NADPH---hemoprotein reductase] + Oxygen <=> Cerebrosterol + [Oxidized NADPH---hemoprotein reductase] + H2O (R07207, EC 1.14.14.25). Catalysed by cholesterol 24-hydroxylase: 114492701.
* Cerebrosterol => (24S)-Cholest-5-ene-3beta,7alpha,24-triol. Cerebrosterol + [Reduced NADPH---hemoprotein reductase] + Oxygen <=> (24S)-Cholest-5-ene-3beta,7alpha,24-triol + [Oxidized NADPH---hemoprotein reductase] + H2O (R07208, EC 1.14.14.26). Catalysed by 24-hydroxycholesterol 7alpha-hydroxylase: 114494322.
* (24S)-Cholest-5-ene-3beta,7alpha,24-triol => 7alpha,24-Dihydroxy-4-cholesten-3-one. (24S)-Cholest-5-ene-3beta,7alpha,24-triol + NAD+ <=> 7alpha,24-Dihydroxy-4-cholesten-3-one + NADH + H+ (R08721, EC 1.1.1.181). Catalysed by cholest-5-ene-3beta,7alpha-diol 3beta-dehydrogenase: HSD3B7.
* Cholesterol => 25-Hydroxycholesterol. Cholesterol + Reduced acceptor + Oxygen <=> 25-Hydroxycholesterol + Acceptor + H2O (R07218, EC 1.14.99.38). Catalysed by cholesterol 25-hydroxylase: CH25H (114497800).
* 25-Hydroxycholesterol => Cholest-5-ene-3beta,7alpha,25-triol. 25-Hydroxycholesterol + [Reduced NADPH---hemoprotein reductase] + Oxygen <=> Cholest-5-ene-3beta,7alpha,25-triol + [Oxidized NADPH---hemoprotein reductase] + H2O (R07209, EC 1.14.14.29). Catalysed by 25/26-hydroxycholesterol 7alpha-hydroxylase: 114514660.
* Cholest-5-ene-3beta,7alpha,25-triol => 7alpha,25-Dihydroxy-4-cholesten-3-one. Cholest-5-ene-3beta,7alpha,25-triol + NAD+ <=> 7alpha,25-Dihydroxy-4-cholesten-3-one + NADH + H+ (R08723, EC 1.1.1.181). Catalysed by cholest-5-ene-3beta,7alpha-diol 3beta-dehydrogenase: HSD3B7.
* Cholesterol => Cholest-5-ene-3beta,26-diol. Cholesterol + Oxygen + 2 H+ + 2 Reduced adrenal ferredoxin <=> Cholest-5-ene-3beta,26-diol + H2O + 2 Oxidized adrenal ferredoxin (R08505, EC 1.14.15.15). Catalysed by cholestanetriol 26-monooxygenase: 114495561.
* Cholest-5-ene-3beta,26-diol => 7alpha,27-Dihydroxycholesterol. Cholest-5-ene-3beta,26-diol + [Reduced NADPH---hemoprotein reductase] + Oxygen <=> 7alpha,27-Dihydroxycholesterol + [Oxidized NADPH---hemoprotein reductase] + H2O (R07372, EC 1.14.14.23, 1.14.14.29). Catalysed by cholesterol 7alpha-monooxygenase: 114514767; 25/26-hydroxycholesterol 7alpha-hydroxylase: 114514660.
* 7alpha,27-Dihydroxycholesterol => 7alpha,26-Dihydroxy-4-cholesten-3-one. 7alpha,27-Dihydroxycholesterol + NAD+ <=> 7alpha,26-Dihydroxy-4-cholesten-3-one + NADH + H+ (R08724, EC 1.1.1.181). Catalysed by cholest-5-ene-3beta,7alpha-diol 3beta-dehydrogenase: HSD3B7.
* 3beta-Hydroxy-5-cholestenoate => 3beta,7alpha-Dihydroxy-5-cholestenoate. 3beta-Hydroxy-5-cholestenoate + Oxygen + NADPH + H+ <=> 3beta,7alpha-Dihydroxy-5-cholestenoate + NADP+ + H2O (R08727, EC 1.14.14.29). Catalysed by 25/26-hydroxycholesterol 7alpha-hydroxylase: 114514660.
* 3beta,7alpha-Dihydroxy-5-cholestenoate => 7alpha-Hydroxy-3-oxo-4-cholestenoate. 3beta,7alpha-Dihydroxy-5-cholestenoate + NAD+ <=> 7alpha-Hydroxy-3-oxo-4-cholestenoate + NADH + H+ (R08728, EC 1.1.1.181). Catalysed by cholest-5-ene-3beta,7alpha-diol 3beta-dehydrogenase: HSD3B7.
* 3alpha,7alpha-Dihydroxy-5beta-cholestane => 3alpha,7alpha,12alpha-Trihydroxy-5beta-cholestane. 3alpha,7alpha-Dihydroxy-5beta-cholestane + [Reduced NADPH---hemoprotein reductase] + Oxygen <=> 3alpha,7alpha,12alpha-Trihydroxy-5beta-cholestane + [Oxidized NADPH---hemoprotein reductase] + H2O (R07204, EC 1.14.14.139). Catalysed by sterol 12-alpha-hydroxylase: 114501955.
* Glycine + Chenodeoxycholoyl-CoA => Glycochenodeoxycholate. Chenodeoxycholoyl-CoA + Glycine <=> Glycochenodeoxycholate + CoA (R08744, EC 2.3.1.65). Catalysed by bile acid-CoA:amino acid N-acyltransferase: BAAT.
* Chenodeoxycholate => Chenodeoxycholoyl-CoA. Chenodeoxycholoyl-CoA + AMP + Diphosphate <=> Chenodeoxycholate + CoA + ATP (R08743, EC 6.2.1.7). Catalysed by solute carrier family 27 (fatty acid transporter), member 5: SLC27A5.
* Taurine + Chenodeoxycholoyl-CoA => Taurochenodeoxycholate. Chenodeoxycholoyl-CoA + Taurine <=> Taurochenodeoxycholate + CoA (R08745, EC 2.3.1.65). Catalysed by bile acid-CoA:amino acid N-acyltransferase: BAAT.

[Compounds on the reference map, across all species]
Glycine; Cholesterol; Taurine; Cholic acid; 3alpha,7alpha,12alpha-Trihydroxy-5beta-cholestan-26-al; Choloyl-CoA; Glycocholate; Chenodeoxycholate; 7alpha-Hydroxycholesterol; 3alpha,7alpha-Dihydroxy-5beta-cholestanate; 3alpha,7alpha,12alpha-Trihydroxy-5beta-cholestanoate; Taurocholate; Chenodeoxycholoyl-CoA; 3alpha,7alpha,26-Trihydroxy-5beta-cholestane; 3alpha,7alpha-Dihydroxy-5beta-cholestan-26-al; 3alpha,7alpha,12alpha,26-Tetrahydroxy-5beta-cholestane; (24E)-3alpha,7alpha-Dihydroxy-5beta-cholest-24-enoyl-CoA; (24R,25R)-3alpha,7alpha,24-Trihydroxy-5beta-cholestanoyl-CoA; 3alpha,7alpha-Dihydroxy-5beta-24-oxocholestanoyl-CoA; 7alpha-Hydroxy-5beta-cholestan-3-one; 3alpha,7alpha-Dihydroxy-5beta-cholestane; 7alpha,12alpha-Dihydroxy-5beta-cholestan-3-one; 3alpha,7alpha,12alpha-Trihydroxy-5beta-cholestane; 7alpha-Hydroxycholest-4-en-3-one; (24E)-3alpha,7alpha,12alpha-Trihydroxy-5beta-cholest-24-enoyl-CoA; Taurochenodeoxycholate; Glycochenodeoxycholate; 3alpha,7alpha,12alpha-Trihydroxy-5beta-24-oxocholestanoyl-CoA; 5beta-Cyprinolsulfate; 7alpha,27-Dihydroxycholesterol; Cerebrosterol; (24S)-Cholest-5-ene-3beta,7alpha,24-triol; 25-Hydroxycholesterol; Cholest-5-ene-3beta,7alpha,25-triol; Cholest-5-ene-3beta,26-diol; (25R)-3alpha,7alpha,12alpha-Trihydroxy-5beta-cholestan-26-oyl-CoA; (24R,25R)-3alpha,7alpha,12alpha,24-Tetrahydroxy-5beta-cholestanoyl-CoA; 7alpha,24-Dihydroxy-4-cholesten-3-one; 7alpha,25-Dihydroxy-4-cholesten-3-one; 3beta-Hydroxy-5-cholestenoate; 3beta,7alpha-Dihydroxy-5-cholestenoate; 7alpha,26-Dihydroxy-4-cholesten-3-one; 7alpha-Hydroxy-3-oxo-4-cholestenoate; 4-Cholesten-7alpha,12alpha-diol-3-one; (25S)-3alpha,7alpha,12alpha-Trihydroxy-5beta-cholestan-26-oyl-CoA; (25R)-3alpha,7alpha-Dihydroxy-5beta-cholestanoyl-CoA; (25S)-3alpha,7alpha-Dihydroxy-5beta-cholestanoyl-CoA

[Modules complete in this genome]
* Conjugated bile acid biosynthesis, cholate => taurocholate/glycocholate (M00106)
* beta-Oxidation, peroxisome, tri/dihydroxycholestanoyl-CoA => choloyl/chenodeoxycholoyl-CoA (M00862)

[Related pathways]
* Steroid biosynthesis
